# Cell cycle organisation > mitosis and meiosis > chromatin condensation > condensin I complex > component CAP-H

Organism: Arabidopsis thaliana
Source: MapMan bin assignment (PLAZA 5.0)

Genes assigned to this bin (1):
- EMB2795 (condensin complex subunit)

Identifier: 13.3.1.2.3
Parent bin: Cell cycle organisation > mitosis and meiosis > chromatin condensation > condensin I complex
